A0A8I6A992
Organism: Rattus norvegicus (translated from human by orthology)
Identifier: A0A8I6A992

Regulation collected from pathway and interaction resources:
- Foxp3 regulates transcription of A0A8I6A992 [HTRIdb; PMID 20554955]